MapMan bin: RNA biosynthesis > transcriptional regulation > transcription factor (C3H-ZF)
Species: Oropetium thomaeum
Database: MapMan bin assignment (PLAZA 5.0)
Identifier: 15.5.16
Parent bin: RNA biosynthesis > transcriptional regulation

Genes assigned to this bin (30):
Ot_Chr1_g04471 Ot_Chr1_gn31365 Ot_Chr1_gn31522 Ot_Chr2_g05910 Ot_Chr2_g10590 Ot_Chr2_g15565 Ot_Chr2_g17436 Ot_Chr2_gn32793 Ot_Chr2_gn32794 Ot_Chr3_g09047 Ot_Chr3_g09725 Ot_Chr3_g11797 Ot_Chr3_g18797 Ot_Chr3_g19479 Ot_Chr3_g23974 Ot_Chr3_gn33943 Ot_Chr3_gn34116 Ot_Chr4_g01071 Ot_Chr4_g08159 Ot_Chr4_g26686 Ot_Chr4_gn35024 Ot_Chr5_g03804 Ot_Chr6_g01974 Ot_Chr6_g01991 Ot_Chr6_gn37113
Ot_Chr7_g10181 Ot_Chr7_g16662 Ot_Chr9_g23172 Ot_Chr9_g23317 Ot_Un19_g07350
